Dimethylallyl diphosphate biosynthesis in Hymenobacter daecheongensis DSM 21074

Class: Isoprenoid biosynthesis. Proteins placed by automatic annotation (unreviewed entries).

Sub-pathway: dimethylallyl diphosphate from (2E)-4-hydroxy-3-methylbutenyl diphosphate
Step 1 of 1: 4-hydroxy-3-methylbut-2-enyl diphosphate reductase (EC 1.17.7.4). Genes: ispH (SAMN02745146_2076, A0A1M6G1I9), ispH (SAMN02745146_2401, A0A1M6GUQ6)
  dimethylallyl diphosphate + 2 oxidized [2Fe-2S]-[ferredoxin] + H2O = (2E)-4-hydroxy-3-methylbut-2-enyl diphosphate + 2 reduced [2Fe-2S]-[ferredoxin] + 2 H(+) [RHEA:24825]
  isopentenyl diphosphate + 2 oxidized [2Fe-2S]-[ferredoxin] + H2O = (2E)-4-hydroxy-3-methylbut-2-enyl diphosphate + 2 reduced [2Fe-2S]-[ferredoxin] + 2 H(+) [RHEA:24488]
